# Glycosphingolipid biosynthesis - globo and isoglobo series - Megalobrama amblycephala (Wuchang bream)
KEGG pathway mamb00603
Organism: Megalobrama amblycephala (Wuchang bream) (Eukaryotes > Animals > Fishes > Cypriniformes)
Projected from a reference pathway through KEGG orthologs, so not all of it need apply to this organism.
Class: Metabolism > Glycan biosynthesis and metabolism

## Reactions
  iGb4-Cer => (Gal)2 (GalNAc)2 (Glc)1 (Cer)1. UDP-N-acetyl-D-galactosamine + iGb4-Cer <=> UDP + G02977 (R11322, EC 2.4.1.88). Catalysed by globoside alpha-N-acetylgalactosaminyltransferase: 125266605, 125266608, 125270868, 125270877, 125270898, 125279747.
  Globotriaosylceramide => Lactosylceramide. H2O + Globotriaosylceramide <=> D-Galactose + Lactosylceramide (R05961, EC 3.2.1.22). Catalysed by alpha-galactosidase: gla (125259372).
  Globoside => Globotriaosylceramide. H2O + Globoside <=> N-Acetyl-D-galactosamine + Globotriaosylceramide (R05963, EC 3.2.1.52). Catalysed by hexosaminidase: hexa (125247551), hexb (125267158).
  (Gal)4 (GalNAc)1 (Glc)1 (GlcNAc)1 (Cer)1 => (Gal)4 (GalNAc)1 (Glc)1 (GlcNAc)1 (LFuc)1 (Cer)1. GDP-L-fucose + G00103 <=> GDP + G00104 (R05904, EC 2.4.1.152). Catalysed by 4-galactosyl-N-acetylglucosaminide 3-alpha-L-fucosyltransferase: 125263849, fut9a (125268489).
  Galactosylgloboside => Monosialylgalactosylgloboside. CMP-N-acetylneuraminate + Galactosylgloboside <=> CMP + Monosialylgalactosylgloboside (R05967, EC 2.4.3.2). Catalysed by beta-galactoside alpha-2,3-sialyltransferase (sialyltransferase 4B): st3gal2 (125253695).
  Monosialylgalactosylgloboside => V3(NeuAc)2-Gb5Cer. Monosialylgalactosylgloboside + CMP-N-acetylneuraminate <=> V3(NeuAc)2-Gb5Cer + CMP (R13175, EC 2.4.3.8). Catalysed by alpha-N-acetylneuraminate alpha-2,8-sialyltransferase (sialyltransferase 8A): st8sia1 (125245379).
  Globoside => Forssman antigen. UDP-N-acetyl-D-galactosamine + Globoside <=> UDP + Forssman antigen (R05965, EC 2.4.1.88). Catalysed by globoside alpha-N-acetylgalactosaminyltransferase: 125266605, 125266608, 125270868, 125270877, 125270898, 125279747.
  Forssman antigen => Globoside. H2O + Forssman antigen <=> N-Acetyl-D-galactosamine + Globoside (R05966, EC 3.2.1.49). Catalysed by alpha-N-acetylgalactosaminidase: naga (125245754).
